Prolonged ERK activation events

Organism: Danio rerio
Source: Reactome R-DRE-169893; GO: MAPK cascade (GO:0000165)

Inferred computationally, by protein orthology, from the curated human pathway; names of forms and residue numbers follow that pathway's proteins.

Part of: Signalling to ERKs
Sub-pathways:
- ARMS-mediated activation
- Frs2-mediated activation

PMID: 12765839, 9069267

Participating genes (sub-pathways included) (13): braf, crk, frs2b, kidins220b, map2k1, map2k2a, mapk1, mapk3, ngfb, ntrk1, rap1ab, ywhaba, ywhabb